Oxidative phosphorylation - Stenotrophomonas pavanii
KEGG pathway spaq00190
Organism: Stenotrophomonas pavanii (Prokaryotes > Bacteria > other Gammaproteobacteria > Stenotrophomonas)
Genes are placed on KEGG's reference pathway by orthology. The organism may not use every step.
Class: Metabolism > Energy metabolism

Reactions:
* Succinate + Quinone => Fumarate + Hydroquinone. Quinone + Succinate <=> Hydroquinone + Fumarate (R02164, EC 1.3.5.1). Catalysed by succinate dehydrogenase flavoprotein subunit: STNY_R16560; succinate dehydrogenase iron-sulfur subunit: STNY_R16570; succinate dehydrogenase cytochrome b subunit: sdhC (STNY_R16540); succinate dehydrogenase membrane anchor subunit: sdhD (STNY_R16550).
* Ubiquinone + NADH + H+ => Ubiquinol + NAD+. Ubiquinone + NADH + H+ + 4 H+ <=> Ubiquinol + NAD+ + 4 H+ (R11945, EC 7.1.1.2). Catalysed by NADH-quinone oxidoreductase subunit A: STNY_R30130; NADH-quinone oxidoreductase subunit B: STNY_R30120; NADH-quinone oxidoreductase subunit C: STNY_R30110; NADH-quinone oxidoreductase subunit D: STNY_R30100; NADH-quinone oxidoreductase subunit E: nuoE (STNY_R30090); NADH-quinone oxidoreductase subunit F: nuoF (STNY_R30080); NADH-quinone oxidoreductase subunit G: STNY_R30070; NADH-quinone oxidoreductase subunit H: nuoH (STNY_R30060); NADH-quinone oxidoreductase subunit I: nuoI (STNY_R30050); NADH-quinone oxidoreductase subunit J: STNY_R30040; NADH-quinone oxidoreductase subunit K: nuoK (STNY_R30030); NADH-quinone oxidoreductase subunit L: nuoL (STNY_R30020); NADH-quinone oxidoreductase subunit M: STNY_R30010; NADH-quinone oxidoreductase subunit N: nuoN (STNY_R30000).

Other genes on the map:
* STNY_R02020: cytochrome c [K08738]
* coxB (STNY_R03830): cytochrome c oxidase subunit II [K02275; EC 7.1.1.9]
* ctaD (STNY_R03840): cytochrome c oxidase subunit I [K02274; EC 7.1.1.9]
* STNY_R03860: cytochrome c oxidase assembly protein subunit 11 [K02258]
* STNY_R03870: cytochrome c oxidase subunit III [K02276; EC 7.1.1.9]
* STNY_R03910: heme a synthase [K02259; EC 1.17.99.9]
* STNY_R03920: heme o synthase [K02257; EC 2.5.1.141]
* ppk2 (STNY_R07820): polyphosphate kinase 2 [K22468; EC 2.7.4.34]
* ppk1 (STNY_R08870): polyphosphate kinase 1 [K00937; EC 2.7.4.1]
* cyoA (STNY_R12590): ubiquinol oxidase subunit II [K02297; EC 7.1.1.3]
* cyoB (STNY_R12600): cytochrome o ubiquinol oxidase subunit I [K02298; EC 7.1.1.3]
* cyoC (STNY_R12610): cytochrome o ubiquinol oxidase subunit III [K02299]
* petA (STNY_R14830): ubiquinol-cytochrome c reductase iron-sulfur subunit [K00411; EC 7.1.1.8]
* STNY_R14840: ubiquinol-cytochrome c reductase cytochrome b subunit [K00412]
* STNY_R14850: ubiquinol-cytochrome c reductase cytochrome c1 subunit [K00413]
* STNY_R16790: inorganic pyrophosphatase [K01507; EC 3.6.1.1]
* STNY_R28980: cytochrome bd ubiquinol oxidase subunit I [K00425; EC 7.1.1.7]
* cydB (STNY_R28990): cytochrome d ubiquinol oxidase subunit II [K00426; EC 7.1.1.7]
* cydX (STNY_R29000): cytochrome bd-I oxidase subunit CydX [K00424; EC 7.1.1.7]
* ppa (STNY_R35290): inorganic diphosphatase [K01507; EC 3.6.1.1]
* STNY_R37250: F-type H+-transporting ATPase subunit epsilon [K02114]
* atpD (STNY_R37260): F0F1 ATP synthase subunit beta [K02112; EC 7.1.2.2, 7.2.2.1]
* atpG (STNY_R37270): F0F1 ATP synthase subunit gamma [K02115]
* STNY_R37280: F-type H+/Na+-transporting ATPase subunit alpha [K02111; EC 7.1.2.2, 7.2.2.1]
* STNY_R37290: F-type H+-transporting ATPase subunit delta [K02113]
* STNY_R37300: F-type H+-transporting ATPase subunit b [K02109]
* atpE (STNY_R37310): F0F1 ATP synthase subunit C [K02110]
* atpB (STNY_R37320): F0F1 ATP synthase subunit A [K02108]
* STNY_R38070: NADH:quinone reductase (non-electrogenic) [K03885; EC 1.6.5.9]
* cydB (STNY_R41130): cytochrome d ubiquinol oxidase subunit II [K00426; EC 7.1.1.7]
* STNY_R41140: cytochrome bd ubiquinol oxidase subunit I [K00425; EC 7.1.1.7]

Compounds on the reference map, across all species:
H2O; ATP; NAD+; NADH; Oxygen; ADP; Orthophosphate; Diphosphate; Succinate; H+; Fumarate; Triphosphate

Modules complete in this genome:
* Cytochrome bd ubiquinol oxidase (M00153)
* NADH:quinone oxidoreductase, prokaryotes (M00144)
* Succinate dehydrogenase, prokaryotes (M00149)
* Cytochrome bc1 complex respiratory unit (M00151)
* Cytochrome c oxidase, prokaryotes (M00155)
* F-type ATPase, prokaryotes and chloroplasts (M00157)
